EMBL GEMs Legionella adelaidensis 1762 AUS E: Lipopolysaccharide Biosynthesis / Recycling
Organism: Legionella adelaidensis 1762 AUS E
21 reactions and 15 genes.
The model file names no subsystems; reactions are grouped by the subsystem or pathway that their identifiers have in BiGG, VMH, KEGG or MetaCyc, so a group may be only a fragment of its pathway.

1. 3-deoxy -D-manno-octulosonic -acid 8-phosphate synthase (KDOPS), EC 2.5.1.55
   D-Arabinose 5-phosphate + H2O + Phosphoenolpyruvate -> 3-Deoxy-D-manno-octulosonate 8-phosphate + Phosphate  (cytosol)
   Genes: WP_058461538.1

2. 3-deoxy-manno-octulosonate-8-phosphatase (KDOPP), EC 3.1.3.45
   H2O + 3-Deoxy-D-manno-octulosonate 8-phosphate -> 3-Deoxy-D-manno-2-octulosonate + Phosphate  (cytosol)
   Genes: WP_058461464.1

3. 3-deoxy-manno-octulosonate cytidylyltransferase (KDOCT2), EC 2.7.7.38
   CTP + 3-Deoxy-D-manno-2-octulosonate -> CMP-3-deoxy-D-manno-octulosonate + Diphosphate  (cytosol)
   Genes: WP_058462377.1

4. 3-deoxy-D-manno-octulosonic acid transferase (MOAT), EC 2.4.99.12
   CMP-3-deoxy-D-manno-octulosonate + 2,3,2'3'-Tetrakis(beta-hydroxymyristoyl)-D-glucosaminyl-1,6-beta-D-glucosamine 1,4'-bisphosphate -> CMP + H+ + KDO-lipid IV(A)  (cytosol)
   Genes: WP_058461161.1

5. 3-deoxy-D-manno-octulosonic acid transferase (MOAT2), EC 2.4.99.13
   CMP-3-deoxy-D-manno-octulosonate + KDO-lipid IV(A) -> CMP + H+ + KDO(2)-lipid IV(A)  (cytosol)
   Genes: WP_058461161.1

6. Endotoxin Synthesis (lauroyl transferase) (EDTXS1), EC 2.3.1.241
   Dodecanoyl-ACP (n-C12:0ACP) + KDO(2)-lipid IV(A) -> Acyl carrier protein + KDO(2)-lipid IV(A) with laurate  (cytosol)
   Genes: WP_058462509.1

7. UDP-N-acetylglucosamine acyltransferase (UAGAAT), EC 2.3.1.129
   (R)-3-Hydroxytetradecanoyl-[acyl-carrier protein] + UDP-N-acetyl-D-glucosamine <-> Acyl carrier protein + UDP-3-O-(3-hydroxytetradecanoyl)-N-acetylglucosamine  (cytosol)
   Genes: WP_058462186.1 or (WP_025385412.1 and WP_058462186.1)

8. UDP-3-O-acetylglucosamine deacetylase (UHGADA), EC 3.5.1.108
   H2O + UDP-3-O-(3-hydroxytetradecanoyl)-N-acetylglucosamine -> Acetate + UDP-3-O-(3-hydroxytetradecanoyl)-D-glucosamine  (cytosol)
   Genes: WP_058462098.1

9. UDP-3-O-(3-hydroxymyristoyl)glucosamine acyltransferase (U23GAAT), EC 2.3.1.191
   (R)-3-Hydroxytetradecanoyl-[acyl-carrier protein] + UDP-3-O-(3-hydroxytetradecanoyl)-D-glucosamine -> Acyl carrier protein + H+ + UDP-2,3-bis(3-hydroxytetradecanoyl)glucosamine  (cytosol)
   Genes: WP_058463009.1

10. Lipid A disaccaride synthase (LPADSS), EC 2.4.1.182
   2,3-Bis(3-hydroxytetradecanoyl)-beta-D-glucosaminyl 1-phosphate + UDP-2,3-bis(3-hydroxytetradecanoyl)glucosamine -> H+ + Lipid A Disaccharide + UDP  (cytosol)
   Genes: WP_058461570.1

11. Tetraacyldisaccharide 4'kinase (TDSK), EC 2.7.1.130
   ATP + Lipid A Disaccharide -> ADP + H+ + 2,3,2'3'-Tetrakis(beta-hydroxymyristoyl)-D-glucosaminyl-1,6-beta-D-glucosamine 1,4'-bisphosphate  (cytosol)
   Genes: WP_058462337.1

12. UDP-sugar hydrolase (USHD), EC 3.6.1.54
   H2O + UDP-2,3-bis(3-hydroxytetradecanoyl)glucosamine -> 2 H+ + 2,3-Bis(3-hydroxytetradecanoyl)-beta-D-glucosaminyl 1-phosphate + UMP  (cytosol)
   Genes: WP_058462708.1

13. Endotoxin Synthesis (myristoyl transferase) (EDTXS2), EC 2.3.1.243
   KDO(2)-lipid IV(A) with laurate + Myristoyl-ACP (n-C14:0ACP) -> Acyl carrier protein + KDO(2)-lipid (A)  (cytosol)

14. Lipid A transport via ABC system (periplasm) (LIPAabcpp)
   ATP [cytosol] + H2O [cytosol] + KDO(2)-lipid (A) [cytosol] -> ADP [cytosol] + H+ [cytosol] + Phosphate [cytosol] + KDO(2)-lipid (A) [periplasm]
   Genes: WP_058461346.1 or WP_058462716.1

15. Lipid A transport via vector (periplasm to extracellular) (LIPAtex)
   KDO(2)-lipid (A) [periplasm] -> KDO(2)-lipid (A) [extracellular space]

16. Lipid A:hexadecanoate transferase (n-C16:0) (extracellular membrane) (LIPAHTex)
   H+ + Hexadecanoate (n-C16:0) + KDO(2)-lipid (A) -> H2O + Hepta-acylated KDO(2)-lipid (A)  (extracellular space)
   Genes: WP_058463200.1

17. Core oligosaccharide lipid A:hexadecanoate transferase (n-C16:0) (extracellular membrane) (LIPAHT2ex)
   Core oligosaccharide lipid A + H+ + Hexadecanoate (n-C16:0) -> H2O + Hepta-acylated core oligosaccharide lipid A (E. coli)  (extracellular space)
   Genes: WP_058463200.1

18. Galactosyltransferase LPS O antigen biosynthesis (OGLT)
   Undecaprenyl phosphate + UDPgalactose -> UMP + Undecaprenyl-diphosphate-galactose  (cytosol)

19. Rhamnosyl transferase LPS O antigen biosynthesis (ORLT)
   DTDP-L-rhamnose + Undecaprenyl-diphosphate-galactose -> DTDP + H+ + Undecaprenyl-diphosphate-galactose-rhamnose  (cytosol)

20. Mannosyl transferase LPS O antigen biosynthesis (OMLT)
   GDP-D-mannose + Undecaprenyl-diphosphate-galactose-rhamnose -> GDP + H+ + Undecaprenyl-diphosphate-galactose-rhamnose-mannose  (cytosol)

21. Abequosyl transferase LPS O antigen biosynthesis (OALT)
   Undecaprenyl-diphosphate-galactose-rhamnose-mannose + CDP-abequose -> CDP + H+ + Undecaprenyl diphosphate galactose-rhamnose-mannose-abequose  (cytosol)

Genes: WP_058462509.1, WP_058462377.1, WP_058461464.1, WP_058461538.1, WP_058461346.1, WP_058462716.1, WP_058463200.1, WP_058461570.1, WP_058461161.1, WP_058462337.1, WP_058463009.1, WP_058462186.1, WP_025385412.1, WP_058462098.1, WP_058462708.1